Organism: Glycine max
Source: SoyCyc table of 20230103 (computationally predicted pathway/genome database)

Steps:
1. H+ + H2O + cytidine => uridine + ammonium (EC 3.5.4.5)
   enzyme: cytidine deaminase, encoded by Glyma.08G029000, Glyma.07G129300, Glyma.05G222300
2. uridine + H2O => D-ribofuranose + uracil (EC 3.2.2.3)
   enzyme: uridine nucleosidase, encoded by Glyma.04G126900, Glyma.03G193800, Glyma.19G193700
3. 5-phospho-α-D-ribose 1-diphosphate + uracil => diphosphate + UMP (EC 2.4.2.9)
   enzyme: uracil phosphoribosyltransferase, encoded by Glyma.16G058200, Glyma.17G129000, Glyma.02G302900, Glyma.08G333400, Glyma.01G099700, Glyma.14G011000, Glyma.03G069600, Glyma.19G089100, Glyma.19G051200, Glyma.18G073400
4. uridine + ATP => H+ + UMP + ADP (EC 2.7.1.48)
   enzyme: uridine kinase, encoded by Glyma.16G058200, Glyma.17G083300, Glyma.17G129000, Glyma.20G017000, Glyma.02G127400, Glyma.02G302900, Glyma.08G333400, Glyma.01G070300, Glyma.07G218600, Glyma.05G016700, Glyma.14G011000, Glyma.19G089100, Glyma.19G161200, Glyma.19G051200, Glyma.18G073400
   follows step 1
5. cytidine + ATP => CMP + ADP + H+ (EC 2.7.1.48, 2.7.1.213)
   no enzyme is linked to this step in the database
6. ATP + UMP => ADP + UDP (EC 2.7.4.22, 2.7.4.14)
   enzyme: UMP kinase, encoded by Glyma.20G189033, Glyma.12G004200, Glyma.10G065100, Glyma.10G201400, Glyma.08G147500, Glyma.07G121000, Glyma.09G232300, Glyma.13G149900, Glyma.05G095600, Glyma.05G189900, Glyma.03G102700
7. ATP + UDP => ADP + UTP (EC 2.7.4.6)
   no enzyme is linked to this step in the database
8. ATP + UTP + L-glutamine + H2O => 2 H+ + ADP + phosphate + CTP + L-glutamate (EC 6.3.4.2)
   enzyme: CTP synthetase, encoded by Glyma.03G039318, Glyma.15G217500, Glyma.15G266600, Glyma.08G232600, Glyma.08G264800, Glyma.08G161000, Glyma.10G014900, Glyma.02G014200, Glyma.16G096500
9. ATP + CMP <=> ADP + CDP (EC 2.7.4.14, 2.7.4.25)
   enzyme: CMP kinase, encoded by Glyma.12G004200, Glyma.07G121000, Glyma.09G232300, Glyma.03G102700
10. ATP + CDP => ADP + CTP (EC 2.7.4.6)
   enzyme: nucleoside-diphosphate kinase, encoded by Glyma.03G109500, Glyma.05G216700, Glyma.05G045200, Glyma.07G115900, Glyma.07G040700, Glyma.08G022500, Glyma.17G127400, Glyma.16G009300

Genes (51): Glyma.08G029000, Glyma.07G129300, Glyma.05G222300, Glyma.04G126900, Glyma.03G193800, Glyma.19G193700, Glyma.16G058200, Glyma.17G129000, Glyma.02G302900, Glyma.08G333400, Glyma.01G099700, Glyma.14G011000, Glyma.03G069600, Glyma.19G089100, Glyma.19G051200, Glyma.18G073400, Glyma.17G083300, Glyma.20G017000, Glyma.02G127400, Glyma.01G070300, Glyma.07G218600, Glyma.05G016700, Glyma.19G161200, Glyma.20G189033, Glyma.12G004200, Glyma.10G065100, Glyma.10G201400, Glyma.08G147500, Glyma.07G121000, Glyma.09G232300, Glyma.13G149900, Glyma.05G095600, Glyma.05G189900, Glyma.03G102700, Glyma.03G039318, Glyma.15G217500, Glyma.15G266600, Glyma.08G232600, Glyma.08G264800, Glyma.08G161000, Glyma.10G014900, Glyma.02G014200, Glyma.16G096500, Glyma.03G109500, Glyma.05G216700, Glyma.05G045200, Glyma.07G115900, Glyma.07G040700, Glyma.08G022500, Glyma.17G127400, Glyma.16G009300

The pathway described above is: superpathway of pyrimidine ribonucleosides salvage

Identifier: PWY-7196
Pathway class: Pyrimidine Nucleotide Salvage
Sub-pathways: CMP phosphorylation; UTP and CTP de novo biosynthesis; pyrimidine nucleobases salvage I; pyrimidine ribonucleosides salvage I; pyrimidine ribonucleosides salvage II
Linked pathways: cytidine -> transport
Evidence in the reference record: computational

Summary (from the reference record of this pathway):
General Background The essential ribonucleoside triphosphates (UTP and CTP) can be synthesized either de novo (see superpathway of pyrimidine ribonucleotides de novo biosynthesis) or by utilizing free pyrimidine bases (uracil and cytosine) or their nucleosides (uridine and cytidine) by importing them from the environment. Both free bases and nucleosides can be imported into the cell by specialized transporters [PMID 8982282, 22616996, 22857534]. On the other hand, nucleotides (which are phosphorylated) can not be imported due to their negative charge, and thus can not be salvaged from the environment. Salvage is very important for many types of organisms and cells. Studies with the plant Arabidopsis thaliana showed that uracil salvage is necessary for early development [PMID 19563437] and that uridine salvage plays a crucial role in photoassimilate allocation and partioning [PMID 21828290]. The inability to salvage uracil caused a light-dependent dramatic pale-green to albino phenotype, dwarfism and the inability to produce viable progeny in loss-of-function mutants [PMID 19563437]. In mammals it is generally accepted that only the liver and kidney maintain de novo pyrimidine and purine synthesis, and supply other tissues and organs, including the brain, with pyrimidine nucleosides (mainly uridine) and purine nucleosides and bases for nucleotide synthesis [PMID 11782482, 15772079, 16769123]. Any of the pyrimidine bases and pyrimidine nucleosides can in theory serve as a total source of pyrimidine for ribonucleoside triphosphates biosynthesis (and subsequently for deoxyribonucleoside triphosphates synthesis). It is well documented that yeast prefer to salvage nucleobases, while animals prefer the salvage of nucleosides. About This Pathway This superpathway combines multiple routes in which some organisms (including bacteria, yeast and plants) can salvage the pyrimidine ribonucleosides cytidine and uridine and convert them to the ribonucleotide UMP, which can serve as a precursor for the synthesis of all other pyrimidine nucleotides. Since most of the salvage enzymes have higher activity with uridine, most of the available cytidine is coverted to uridine by cytidine deaminase, EC 3.5.4.5, cytidine deaminase. Uridine is then converted to UMP in one of two routes. In the first route, this transformation is achieved in a single step by the enzyme uridine kinase (EC 2.7.1.48). In most organisms this enzyme is also active with cytidine, and thus can form CMP as well (although this has not been shown yet for the plant enzymes). In the second route, uridine is first hydrolyzed to the nucleobase uracil by uridine nucleosidase (EC 3.2.2.3), and the nucleobase is phosphoribosylated to UMP by the enzyme uracil phosphoribosyltransferase (EC 2.4.2.9). Mammals have not been included in this superpathway, since they do not have the enzyme uridine nucleosidase and thus can not convert uridine to uracil. They do utilize a nucleoside kinase-based pathway (see pyrimidine nucleobases salvage I).
